Glycerophospholipid metabolism in Muribaculaceae bacterium sp3 (metagenomic species pangenome msp_1242)
Subsystem of Gut microbiome atlas model msp_1242, a genome-scale metabolic model of Muribaculaceae bacterium sp3 (metagenomic species pangenome msp_1242). It holds 14 reactions.
The model file names no subsystems; reactions are grouped by the subsystem or pathway that their identifiers have in BiGG, VMH, KEGG or MetaCyc, so a group may be only a fragment of its pathway.

reaction | equation | compartment | EC | gene rule | PMID
sn-Glycero-3-phosphocholine glycerophosphohydrolase | H2O + Glycerophosphocholine -> Glycerol-3-phosphate + Choline | cytosol | 3.1.4.2, 3.1.4.46 | - | -
sn-Glycerol-3-phosphate:(acceptor) 2-oxidoreductase | FAD + Glycerol-3-phosphate <-> Glycerone-phosphate + FADH2 | cytosol | 1.1.99.5 | - | -
sn-Glycerol-3-phosphate:NADP+ 2-oxidoreductase | NADPH + H+ + Glycerone-phosphate -> NADP + Glycerol-3-phosphate | cytosol | 1.1.1.261, 1.1.1.94 | - | -
CTP:sn-glycerol-3-phosphate cytidylyltransferase | CTP + Glycerol-3-phosphate <-> PPi + CDPglycerol | cytosol | 2.7.7.39 | - | -
sn-Glycero-3-phosphoethanolamine glycerophosphohydrolase | H2O + Glycerophosphoethanolamine -> Glycerol-3-phosphate + Aminoethanol | cytosol | 3.1.4.2, 3.1.4.46 | - | -
CTP:choline-phosphate cytidylyltransferase | CTP + Phosphocholine <-> PPi + CDPcholine | cytosol | 2.7.7.15 | - | -
CTP:phosphatidate cytidyltransferase | CTP + 1,2-diacyl-sn-glycerol 3-phosphate <-> PPi + CDP-diacylglycerol | cytosol | 2.7.7.41 | - | -
Phosphatidylglycerophosphate phosphohydrolase | H2O + Phosphatidylglycerophosphate -> Phosphate + H+ + Phosphatidylglycerol | cytosol | 3.1.3.27 | - | -
cardiolipin synthase | 2 Phosphatidylglycerol <-> Glycerol + Cardiolipin | cytosol | 2.7.8.- | - | -
Phsophatidyl-L-serine carboxy-lyase | H+ + ps_BS -> CO2 + Phosphatidylethanolamine | cytosol | 4.1.1.65 | - | -
Phosphatidylethanolamine 1-acylhydrolase | H2O + Phosphatidylethanolamine -> Carboxylic acid + H+ + L-1-Lysophosphatidylethanolamine | cytosol | 3.1.1.32 | - | -
S-Adenosyl-L-methionine:phosphatidylethanolamine N-methyltransferase | S-Adenosyl-L-methionine + Phosphatidylethanolamine -> S-Adenosyl-homocysteine + H+ + Phosphatidyl-N-methylethanolamine | cytosol | 2.1.1.17 | - | -
S-Adenosyl-L-methionine:phosphatidyl-N-methylethanolamine | S-Adenosyl-homocysteine + H+ + Lecithin -> S-Adenosyl-L-methionine + Phosphatidyl-N-dimethylethanolamine | cytosol | 2.1.1.71 | - | -
S-Adenosyl-L-methionine:phosphatidyl-N-methylethanolamine | S-Adenosyl-L-methionine + Phosphatidyl-N-methylethanolamine <-> S-Adenosyl-homocysteine + Phosphatidyl-N-dimethylethanolamine | cytosol | 2.1.1.71 | - | -